# Transcriptional misregulation in cancer - Mus caroli (Ryukyu mouse)
KEGG pathway mcal05202
Organism: Mus caroli (Ryukyu mouse) (Eukaryotes > Animals > Mammals > Rodents)
Genes are placed on KEGG's reference pathway by orthology. The organism may not use every step.
Class: Human Diseases > Cancer: overview

## Interactions and regulation (reference wiring, genes placed by orthology)
* Sp1 binds Zbtb17.
* Cebpa induces expression of Per2.
* Lyl1 binds Tcf3.
* Spi1 induces expression of Cd14, Itgam and Fcgr1a.
* Rxra/Rxrb/Rxrg binds Pparg.
* Sin3a binds Ncor1.
* Nfkbiz binds Nfkb1/Rela.

## Genes
* Hpgd (110300059): 15-hydroxyprostaglandin dehydrogenase [NAD(+)] [K00069; EC 1.1.1.141]
* Fut8 (110306713): alpha-(1,6)-fucosyltransferase [K00717; EC 2.4.1.68]
* Elane (110304016): neutrophil elastase [K01327; EC 3.4.21.37]
* Plat (110300159): tissue-type plasminogen activator [K01343; EC 3.4.21.68]
* Plau (110309656): urokinase-type plasminogen activator [K01348; EC 3.4.21.73]
* 110309193: mast cell protease 8 [K01353; EC 3.4.21.79]
* 110309364: granzyme C isoform X1 [K01353; EC 3.4.21.79]
* 110309408: granzyme B(G,H) [K01353; EC 3.4.21.79]
* 110301975: stromelysin-1 [K01394; EC 3.4.24.17]
* Mmp9 (110290048): matrix metalloproteinase-9 isoform X1 [K01403; EC 3.4.24.35]
* Wnt16 (110296883): protein Wnt-16 [K01558]
* Bax (110297919): apoptosis regulator BAX isoform X1 [K02159]
* Bcl2a1 (110288112): hematopoietic Bcl-2-related protein A1 [K02162]
* Cdk9 (110284491): cyclin-dependent kinase 9 [K02211; EC 2.7.11.22, 2.7.11.23]
* Nfkb1 (110291231): nuclear factor NF-kappa-B p105 subunit isoform X1 [K02580]
* Ngfr (110305182): tumor necrosis factor receptor superfamily member 16 [K02583]
* Per2 (110291004): period circadian protein 2 [K02633]
* Cd40 (110289392): tumor necrosis factor receptor superfamily member 5 isoform X1 [K03160]
* Traf1 (110289943): TNF receptor-associated factor 1 [K03172]
* Ntrk1 (110290875): high affinity nerve growth factor receptor isoform X1 [K03176; EC 2.7.10.1]
* Etv6 (110296287): transcription factor ETV6 isoform X1 [K03211]
* Polk (110308520): DNA polymerase kappa isoform X1 [K03511; EC 2.7.7.7]
* Pdgfa (110294651): platelet-derived growth factor subunit A isoform X1 [K04359]
* Elk4 (110299027): ETS domain-containing protein Elk-4 [K04376]
* Myc (110310583): myc proto-oncogene protein [K04377]
* Il1r2 (110302131): interleukin-1 receptor type 2 isoform X1 [K04387]
* Tgfbr2 (110301725): TGF-beta receptor type-2 isoform X1 [K04388; EC 2.7.11.30]
* Cd14 (110284977): monocyte differentiation antigen CD14 [K04391]
* Gadd45a (110296344): growth arrest and DNA damage-inducible protein GADD45 alpha [K04402]
* Gadd45b (110303739): growth arrest and DNA damage-inducible protein GADD45 beta [K04402]
* Gadd45g (110308191): growth arrest and DNA damage-inducible protein GADD45 gamma [K04402]
* Tp53 (110305297): cellular tumor antigen p53 isoform X1 [K04451]
* Ddit3 (110302857): DNA damage-inducible transcript 3 protein [K04452]
* Max (110306748): protein max isoform X3 [K04453]
* Mef2c (110307611): myocyte-specific enhancer factor 2C isoform X8 [K04454]
* Bcl2l1 (110288823): bcl-2-like protein 1 [K04570]
* Ncor1 (110305303): nuclear receptor corepressor 1 isoform X8 [K04650]
* Smad1 (110299753): mothers against decapentaplegic homolog 1 [K04676]
* Sp1 (110310111): transcription factor Sp1 [K04684]
* Atm (110301441): serine-protein kinase ATM [K04728; EC 2.7.11.1]
* Rela (110285703): transcription factor p65 [K04735]
* 110306329: interleukin 3 [K04736]
* Il2rb (110310694): interleukin-2 receptor subunit beta [K05069]
* Igf1r (110297825): insulin-like growth factor 1 receptor isoform X2 [K05087; EC 2.7.10.1]
* Csf1r (110285184): macrophage colony-stimulating factor 1 receptor [K05090; EC 2.7.10.1]
* Flt3 (110294537): receptor-type tyrosine-protein kinase FLT3 [K05092; EC 2.7.10.1]
* Flt1 (110294038): vascular endothelial growth factor receptor 1 [K05096; EC 2.7.10.1]
* Met (110295947): hepatocyte growth factor receptor isoform X2 [K05099; EC 2.7.10.1]
* Gria3 (110286203): glutamate receptor 3 isoform X1 [K05199]
* 110300373: alpha-defensin-related sequence 12-like [K05230]
* Il6 (110295330): interleukin-6 [K05405]
* Cd86 (110311303): T-lymphocyte activation antigen CD86 isoform X1 [K05413]
* Csf2 (110305989): granulocyte-macrophage colony-stimulating factor [K05427]
* Igf1 (110304009): insulin-like growth factor I isoform X1 [K05459]
* Ptk2 (110310271): focal adhesion kinase 1 isoform X6 [K05725; EC 2.7.10.2]
* Ptcra (110312189): pre T-cell antigen receptor alpha [K06056]
* Hdac1 (110292292): histone deacetylase 1 isoform X1 [K06067; EC 3.5.1.98]
* Hdac2 (110302836): histone deacetylase 2 [K06067; EC 3.5.1.98]
* Itgam (110298307): integrin alpha-M isoform X2 [K06461]
* Fcgr1a (110291166): high affinity immunoglobulin gamma Fc receptor I [K06498]
* Prom1 (110293911): prominin-1 isoform X2 [K06532]
* Tspan7 (110286634): tetraspanin-7 [K06571]
* Itgb7 (110310547): integrin beta-7 [K06590]
* Cdkn2c (110292857): cyclin-dependent kinase 4 inhibitor C isoform X1 [K06622]
* Cdkn1b (110296846): cyclin-dependent kinase inhibitor 1B [K06624]
* Cdkn1a (110283679): cyclin-dependent kinase inhibitor 1 [K06625]
* Ccna2 (110291472): cyclin-A2 [K06627]
* Ccna1 (110291693): cyclin-A1 isoform X1 [K06627]
* Mdm2 (110303712): E3 ubiquitin-protein ligase Mdm2 [K06643; EC 2.3.2.27]
* Foxo1 (110291168): forkhead box protein O1 [K07201]
* Hhex (110285560): hematopoietically-expressed homeobox protein HHEX [K08024]
* Runx1 (110311558): runt-related transcription factor 1 isoform X1 [K08367]
* Rxra (110308122): retinoic acid receptor RXR-alpha isoform X1 [K08524]
* Rxrb (110312146): retinoic acid receptor RXR-beta isoform X3 [K08525]
* Rxrg (110290588): retinoic acid receptor RXR-gamma isoform X1 [K08526]
* Rara (110304400): retinoic acid receptor alpha isoform X1 [K08527]
* Pparg (110295901): peroxisome proliferator-activated receptor gamma isoform X1 [K08530]
* Nr4a3 (110293002): nuclear receptor subfamily 4 group A member 3 [K08559]
* Cdk14 (110294556): cyclin-dependent kinase 14 isoform X2 [K08821; EC 2.7.11.22]
* Bmp2k (110295502): BMP-2-inducible protein kinase [K08854; EC 2.7.11.1]
* Maf (110300476): transcription factor Maf isoform X2 [K09035]
* Atf1 (110310528): cyclic AMP-dependent transcription factor ATF-1 [K09053]
* Cebpa (110298970): CCAAT/enhancer-binding protein alpha [K09055]
* Tcf3 (110302901): transcription factor E2-alpha isoform X1 [K09063]
* Tfe3 (110286603): transcription factor E3 isoform X1 [K09105]
* 110289141: protein S-Myc [K09109]
* 110289142: protein S-Myc [K09109]
* 110301120: protein S-Myc-like [K09109]
* Mycn (110307201): N-myc proto-oncogene protein [K09109]
* Kmt2a (110301786): histone-lysine N-methyltransferase 2A isoform X1 [K09186; EC 2.1.1.354]
* Wt1 (110284108): Wilms tumor protein isoform X1 [K09234]
* Rel (110305497): proto-oncogene c-Rel [K09254]
* Runx2 (110312495): runt-related transcription factor 2 isoform X2 [K09278]
* Hmga2 (110303672): high mobility group protein HMGI-C [K09283]
* Pax8 (110288541): paired box protein Pax-8 isoform X2 [K09293]
* Zeb1 (110284749): zinc finger E-box-binding homeobox 1 isoform X1 [K09299]
* Tlx1 (110285926): T-cell leukemia homeobox protein 1 [K09340]
* Pbx1 (110291639): pre-B-cell leukemia transcription factor 1 isoform X4 [K09355]
* Pax3 (110290260): paired box protein Pax-3 isoform X1 [K09381]
* Pax7 (110293079): paired box protein Pax-7 isoform X1 [K09381]
* Pax5 (110292787): paired box protein Pax-5 [K09383]
* Etv1 (110306929): ETS translocation variant 1 isoform X1 [K09431]
* Erg (110311246): transcriptional regulator ERG isoform X1 [K09435]
* Fli1 (110301617): Friend leukemia integration 1 transcription factor isoform X1 [K09436]
* Fev (110300955): protein FEV [K09437]
* Spi1 (110289690): transcription factor PU.1 isoform X2 [K09438]
* Mitf (110296033): microphthalmia-associated transcription factor isoform X5 [K09455]
* Tmprss2 (110311360): transmembrane protease serine 2 [K09633; EC 3.4.21.122]
* Cebpb (110289299): CCAAT/enhancer-binding protein beta [K10048]
* Cebpe (110309877): CCAAT/enhancer-binding protein epsilon [K10051]
* Runx1t1 (110292200): CBFA2/RNUX1 translocation partner 1 [K10053]
* Pml (110301964): protein PML isoform X1 [K10054; EC 2.3.2.-]
* Zbtb16 (110301499): zinc finger and BTB domain-containing protein 16 [K10055]
* Jup (110305003): junction plakoglobin [K10056]
* Igfbp3 (110305209): insulin-like growth factor-binding protein 3 [K10138]
* Ddb2 (110290093): DNA damage-binding protein 2 isoform X1 [K10140]
* Ccnd2 (110296334): G1/S-specific cyclin-D2 [K10151]
* Zbtb17 (110292743): zinc finger and BTB domain-containing protein 17 [K10500]
* Mpo (110305648): myeloperoxidase [K10789; EC 1.11.2.2]
* 110286628: histone H3.3-like [K11253]
* 110291881: uncharacterized protein LOC110291881 [K11253]
* 110296051: histone H3.3-like [K11253]
* H3-3a (110302282): histone H3.3 [K11253]
* H3-3b (110304652): histone H3.3 [K11253]
* H3-4 (110306125): histone H3.1 [K11253]
* 110308099: histone H3 [K11253]
* 110308109: histone H3, embryonic-like [K11253]
* H4c2 (110308110): histone H3 [K11253]
* 110308115: uncharacterized protein LOC110308115 [K11253]
* 110308654: histone H3 [K11253]
* 110308655: histone H3.1 [K11253]
* 115029089: histone H3 [K11253]
* Supt3h (110312496): transcription initiation protein SPT3 homolog isoform X1 [K11313]
* Nsd2 (110294647): histone-lysine N-methyltransferase NSD2 isoform X1 [K11424; EC 2.1.1.357]
* Dot1l (110302935): histone-lysine N-methyltransferase, H3 lysine-79 specific isoform X1 [K11427; EC 2.1.1.360]
* Kdm6a (110286985): lysine-specific demethylase 6A isoform X2 [K11447; EC 1.14.11.68]
* Jmjd1c (110302985): probable JmjC domain-containing histone demethylation protein 2C isoform X3 [K11449; EC 1.14.11.-]
* Bmi1 (110284988): polycomb complex protein BMI-1 [K11459]
* Sin3a (110301308): paired amphipathic helix protein Sin3a isoform X1 [K11644]
* Ddx5 (110304573): LOW QUALITY PROTEIN: probable ATP-dependent RNA helicase DDX5 [K12823; EC 5.6.2.7]
* 110304788: probable ATP-dependent RNA helicase DDX5 [K12823; EC 5.6.2.7]
* Fus (110298234): RNA-binding protein FUS isoform X1 [K13098]
* Prcc (110291859): proline-rich protein PRCC [K13105]
* Ewsr1 (110305041): RNA-binding protein EWS isoform X3 [K13209]
* Bak1 (110283660): bcl-2 homologous antagonist/killer [K14021]
* Nfkbiz (110311680): NF-kappa-B inhibitor zeta isoform X2 [K14242]
* Taf15 (110305595): TATA-binding protein-associated factor 2N isoform X1 [K14651]
* Men1 (110285613): menin isoform X1 [K14970]
* Aff1 (110294174): AF4/FMR2 family member 1 isoform X3 [K15184]
* Mllt1 (110284042): protein ENL isoform X1 [K15187]
* Mllt3 (110292308): protein AF-9 isoform X1 [K15187]
* Ccnt2 (110291570): cyclin-T2 isoform X1 [K15188]
* Ccnt1 (110310385): cyclin-T1 isoform X1 [K15188]
* Slc45a3 (110299983): solute carrier family 45, member 3 [K15379]
* Arnt2 (110298280): aryl hydrocarbon receptor nuclear translocator 2 [K15589]
* Etv4 (110304220): ETS translocation variant 4 isoform X2 [K15592]
* Etv5 (110311366): ETS translocation variant 5 [K15593]
* Lyl1 (110299580): protein lyl-1 [K15604]
* Klf3 (110294364): Krueppel-like factor 3 [K15605]
* Tlx3 (110305939): T-cell leukemia homeobox protein 3 [K15607]
* Pbx3 (110311652): pre-B-cell leukemia transcription factor 3 isoform X1 [K15610]
* Lmo2 (110287455): rhombotin-2 [K15612]
* Meis1 (110304355): homeobox protein Meis1 isoform X1 [K15613]
* Six1 (110307207): homeobox protein SIX1 [K15614]
* Six4 (110307153): homeobox protein SIX4 isoform X1 [K15615]
* Eya1 (110289326): eyes absent homolog 1 isoform X1 [K15616; EC 3.1.3.48]
* Ldb1 (110285785): LIM domain-binding protein 1 [K15617]
* Bcl6 (110311606): B-cell lymphoma 6 protein [K15618]
* Spint1 (110289694): kunitz-type protease inhibitor 1 [K15619]
* Baiap3 (110283862): BAI1-associated protein 3 [K15621]
* Mlf1 (110291366): myeloid leukemia factor 1 [K15622]
* Ss18 (110284600): protein SSXT isoform X1 [K15623]
* Ss18l1 (110307696): calcium-responsive transactivator [K15623]
* Nupr1 (110298804): nuclear protein 1 [K15626]
* Aspscr1 (110305085): tether containing UBX domain for GLUT4 [K15627]
* Birc2 (110301861): baculoviral IAP repeat-containing protein 2 [K16060]
* 110302303: baculoviral IAP repeat-containing protein 3 [K16060]
* Hoxa10 (110295930): homeobox protein Hox-A10 isoform X1 [K17443]
* Id2 (110306918): DNA-binding protein inhibitor ID-2 [K17693]
* Dusp6 (110303747): dual specificity protein phosphatase 6 [K21946; EC 3.1.3.16, 3.1.3.48]
* Hoxa9 (110295931): homeobox protein Hox-A9 isoform X1 [K21950]
* Hoxa11 (110296819): homeobox protein Hox-A11 [K21951]
* Bcl11b (110307082): B-cell lymphoma/leukemia 11B isoform X1 [K22046]
